2-deoxy-D-ribose 1-phosphate degradation in Rodentibacter mrazii

Class: Carbohydrate degradation. Proteins placed by automatic annotation (unreviewed entries).

Sub-pathway: D-glyceraldehyde 3-phosphate and acetaldehyde from 2-deoxy-alpha-D-ribose 1-phosphate
Step 2 of 2: deoxyribose-phosphate aldolase (EC 4.1.2.4). Genes: deoC (BKK47_06915, A0A1V3IFA6), deoC (BKK47_03595, A0A1V3IH84)
  2-deoxy-D-ribose 5-phosphate = D-glyceraldehyde 3-phosphate + acetaldehyde [RHEA:12821]
